Target: Ahi1
Organism: Mus musculus (translated from human by orthology)
Evidence: text mining, prediction, high-throughput screens or automatic expansion of pathway diagrams; not curated as such by hand
Identifier: E9Q552

Text-mined or predicted regulation:
- Transcription factors without a cited paper, each regulates transcription of Ahi1: Arid3a, Atf1, Bhlhe22, E2f5, Fosl1, Gata1, Gtf2b, Ikzf1, Irf9, Jun, Jund, Lyl1, Mef2a, Meis2, Neurod1, Nfe2, Smad1, Sox6, Stat5a, Stat5b, Tcf7, Tfdp1, Zeb2, Zfp644, Znf24, Znf639 [ReMap, DoRothEA confidence D]; Cebpa, Ctcf, E2f4, Egr1, Ets1, Fos, Foxa1, Gata3, Hnf4a, Mitf, Spi1, Stat1, Tfap2c [PAZAR, DoRothEA confidence D]; E2f1 [ENCODE-proximal, PAZAR, DoRothEA confidence D]; Gata2, Tal1 [PAZAR, ReMap, DoRothEA confidence B]; Tcf4 [ENCODE-proximal]